L-tryptophan degradation via kynurenine pathway in Xylophilus ampelinus

Class: Amino-acid degradation. Proteins placed by automatic annotation (unreviewed entries).

Sub-pathway: L-kynurenine from L-tryptophan
Step 1 of 2: tryptophan 2,3-dioxygenase (EC 1.13.11.11). Genes: kynA (DFQ15_10979, A0A318SHP2)
  L-tryptophan + O2 = N-formyl-L-kynurenine [RHEA:24536]
Step 2 of 2: arylformamidase (EC 3.5.1.9). Genes: kynB (DFQ15_10977, A0A318SH45)
  N-formyl-L-kynurenine + H2O = L-kynurenine + formate + H(+) [RHEA:13009]
